# Protein modification > phosphorylation > protein serine/threonine phosphatase superfamily > PPP Fe-Zn-dependent phosphatase families > PP4-class phosphatase complex > regulatory component PP4R3

Organism: Triticum dicoccoides
Source: MapMan bin assignment (PLAZA 5.0)

Genes assigned to this bin (4):
- LOC119268107 (serine/threonine-protein phosphatase 4 regulatory subunit 3B-like)
- TRIDC1BG018580
- TRIDC1AG015310
- TRIDC3BG032980

Identifier: 18.4.25.1.3.3
Parent bin: Protein modification > phosphorylation > protein serine/threonine phosphatase superfamily > PPP Fe-Zn-dependent phosphatase families > PP4-class phosphatase complex
